# Peroxisome - Sphingomonas daechungensis
KEGG pathway sdh04146
Organism: Sphingomonas daechungensis (Prokaryotes > Bacteria > Alphaproteobacteria > Sphingomonas)
Genes are placed on KEGG's reference pathway by orthology. The organism may not use every step.
Only part of this genome's gene assignments is listed here.
Class: Cellular Processes > Transport and catabolism

Genes:
  H9L15_10305: NADP-dependent isocitrate dehydrogenase [K00031; EC 1.1.1.42]
  H9L15_06950: long-chain fatty acid--CoA ligase [K01897; EC 6.2.1.3]
  nudC (H9L15_03990): NAD(+) diphosphatase [K03426; EC 3.6.1.22]
  H9L15_01625: superoxide dismutase family protein [K04565; EC 1.15.1.1]
